Organism: Kwoniella heveanensis BCC8398. Proteins placed by automatic annotation (unreviewed entries).

Sub-pathway: CDP-diacylglycerol from sn-glycerol 3-phosphate
Step 3 of 3: phosphatidate cytidylyltransferase (EC 2.7.7.41). Genes: I316_00614 (A0A1B9H2J5)
  a 1,2-diacyl-sn-glycero-3-phosphate + CTP + H(+) = a CDP-1,2-diacyl-sn-glycerol + diphosphate [RHEA:16229]

Not placed at a step:
Other members. Genes: I316_05741 (A0A1B9GNI4)

Pathway: CDP-diacylglycerol biosynthesis (phospholipid metabolism) in Kwoniella heveanensis BCC8398.
